MapMan bin: RNA processing > RNA 3'-end processing > mRNA polyadenylation > Cleavage and Polyadenylation Specificity Factor (CPSF) complex > ubiquitin ligase component PQT3/MPE1
Species: Lotus japonicus
Database: MapMan bin assignment (PLAZA 5.0)
Identifier: 16.3.1.2.8
Parent bin: RNA processing > RNA 3'-end processing > mRNA polyadenylation > Cleavage and Polyadenylation Specificity Factor (CPSF) complex

Genes assigned to this bin (1):
- Lj4g0017155
